Tryptophan metabolism in unclassified Niameybacter (metagenomic species pangenome msp_1679)
Subsystem of Gut microbiome atlas model msp_1679, a genome-scale metabolic model of unclassified Niameybacter (metagenomic species pangenome msp_1679). It holds 9 reactions.
The model file names no subsystems; reactions are grouped by the subsystem or pathway that their identifiers have in BiGG, VMH, KEGG or MetaCyc, so a group may be only a fragment of its pathway.

1. L-Tryotophan indole-lyase (deaminating), EC 4.1.99.1
   H2O + L-Tryptophan -> NH3 + Pyruvate + indol  (cytosol)

2. N-Formylanthranilate amidohydrolase, EC 3.5.1.9
   H2O + Formylanthranilate <-> Formate + H+ + Anthranilate  (cytosol)

3. N-Formyl-L-kynurenine amidohydrolase, EC 3.5.1.9
   H2O + N-Formylkynurenine <-> Formate + H+ + L-Kynurenine  (cytosol)

4. Aryl-formylamine amidohydrolase, EC 3.5.1.9
   H2O + 5-Hydroxy-N-formylkynurenine <-> Formate + H+ + 5-Hydroxykynurenine  (cytosol)

5. Indole-3-acetaldehyde:NAD+ oxidoreductase, EC 1.2.1.3
   H2O + NAD + Indoleacetaldehyde -> NADH + 2 H+ + Indoleacetate  (cytosol)

6. 3-Indoleacetonitrile aminohydrolase, EC 3.5.5.1
   2 H2O + 3-Indoleacetonitrile <-> NH3 + Indoleacetate  (cytosol)

7. Indole-3-acetamide amidohydrolase, EC 3.5.1.4
   H2O + Indole-3-acetamide -> NH3 + Indoleacetate  (cytosol)

8. 5-Hydroxyindoleacetaldehyde:NAD+ oxidoreductase, EC 1.2.1.3
   H2O + NAD + 5-Hydroxyindoleacetaldehyde -> NADH + 2 H+ + 5-Hydroxyindoleacetate  (cytosol)

9. Hydorogen-peroxide:hydrogen-peroxide oxidoreductase, EC 1.11.1.6
   4 O2 + 2 3-Hydroxyanthranilate -> 2 H2O2 + 2 O2- + Cinnavalininate  (cytosol)